Phosphatidylglycerol biosynthesis in Wenzhouxiangella limi

Class: Phospholipid metabolism. Proteins placed by automatic annotation (unreviewed entries).

Sub-pathway: phosphatidylglycerol from CDP-diacylglycerol
Step 2 of 2: phosphatidylglycerophosphatase (EC 3.1.3.27). Genes: G3I74_11650 (A0A845V0X5)
  a 1,2-diacyl-sn-glycero-3-phospho-(1'-sn-glycero-3'-phosphate) + H2O = a 1,2-diacyl-sn-glycero-3-phospho-(1'-sn-glycerol) + phosphate [RHEA:33751]
